Organism: Cucumis sativus
Source: PlantRegMap
Method: promoter scan with the factor's binding motif, no further support

Genes with the motif in their promoter (237):
Cucsa.151350, Cucsa.364010, Cucsa.363590, Cucsa.232210, Cucsa.039300, Cucsa.095500, Cucsa.040400, Cucsa.128820, Cucsa.229710, Cucsa.153180, Cucsa.275350, Cucsa.219340, Cucsa.180210, Cucsa.188690, Cucsa.089570, Cucsa.382020, Cucsa.316830, Cucsa.231940, Cucsa.219810, Cucsa.281200, Cucsa.126240, Cucsa.275570, Cucsa.366880, Cucsa.337910, Cucsa.139290,
Cucsa.213250, Cucsa.058660, Cucsa.246980, Cucsa.047130, Cucsa.090510, Cucsa.175580, Cucsa.286490, Cucsa.258640, Cucsa.022890, Cucsa.385030, Cucsa.370460, Cucsa.109840, Cucsa.116710, Cucsa.124500, Cucsa.198050, Cucsa.151950, Cucsa.129590, Cucsa.245590, Cucsa.370370, Cucsa.202530, Cucsa.325740, Cucsa.124860, Cucsa.165500, Cucsa.273140, Cucsa.058450,
Cucsa.291530, Cucsa.034460, Cucsa.332440, Cucsa.096390, Cucsa.148480, Cucsa.045220, Cucsa.057950, Cucsa.047350, Cucsa.346010, Cucsa.092380, Cucsa.394950, Cucsa.339640, Cucsa.122300, Cucsa.200430, Cucsa.104550, Cucsa.197530, Cucsa.135450, Cucsa.099260, Cucsa.012840, Cucsa.094620, Cucsa.236610, Cucsa.050830, Cucsa.031480, Cucsa.303270, Cucsa.345790,
Cucsa.084260, Cucsa.321780, Cucsa.122680, Cucsa.303810, Cucsa.321800, Cucsa.105570, Cucsa.112340, Cucsa.252130, Cucsa.125750, Cucsa.129030, Cucsa.260920, Cucsa.195720, Cucsa.273840, Cucsa.103360, Cucsa.045370, Cucsa.045800, Cucsa.192430, Cucsa.241970, Cucsa.338890, Cucsa.058340, Cucsa.124900, Cucsa.345970, Cucsa.172270, Cucsa.025230, Cucsa.320820,
Cucsa.027720, Cucsa.273580, Cucsa.134670, Cucsa.088200, Cucsa.336940, Cucsa.105910, Cucsa.188600, Cucsa.140540, Cucsa.311720, Cucsa.248460, Cucsa.103010, Cucsa.048430, Cucsa.218400, Cucsa.341400, Cucsa.101900, Cucsa.158570, Cucsa.056520, Cucsa.306620, Cucsa.149490, Cucsa.088190, Cucsa.195710, Cucsa.285400, Cucsa.286130, Cucsa.232660, Cucsa.322760,
Cucsa.177320, Cucsa.105550, Cucsa.106710, Cucsa.116760, Cucsa.100370, Cucsa.386090, Cucsa.160660, Cucsa.032850, Cucsa.355610, Cucsa.183400, Cucsa.090080, Cucsa.348320, Cucsa.127370, Cucsa.017770, Cucsa.076230, Cucsa.303990, Cucsa.339940, Cucsa.100880, Cucsa.089190, Cucsa.048000, Cucsa.121510, Cucsa.395510, Cucsa.016460, Cucsa.025320, Cucsa.196230,
Cucsa.054210, Cucsa.088640, Cucsa.162830, Cucsa.104690, Cucsa.059760, Cucsa.375240, Cucsa.160640, Cucsa.320710, Cucsa.365090, Cucsa.097540, Cucsa.095240, Cucsa.153530, Cucsa.110030, Cucsa.046410, Cucsa.254590, Cucsa.084860, Cucsa.046140, Cucsa.302810, Cucsa.108770, Cucsa.169050, Cucsa.135350, Cucsa.104580, Cucsa.179900, Cucsa.124990, Cucsa.144240,
Cucsa.331930, Cucsa.130620, Cucsa.078030, Cucsa.197900, Cucsa.237870, Cucsa.031920, Cucsa.083540, Cucsa.248280, Cucsa.322300, Cucsa.349710, Cucsa.236900, Cucsa.010840, Cucsa.259620, Cucsa.090320, Cucsa.142030, Cucsa.047010, Cucsa.117960, Cucsa.322060, Cucsa.065720, Cucsa.323780, Cucsa.050070, Cucsa.125500, Cucsa.281470, Cucsa.050460, Cucsa.142870,
Cucsa.147820, Cucsa.366850, Cucsa.200330, Cucsa.244290, Cucsa.184590, Cucsa.160830, Cucsa.309460, Cucsa.004230, Cucsa.129010, Cucsa.149670, Cucsa.236460, Cucsa.341730, Cucsa.365110, Cucsa.108490, Cucsa.012690, Cucsa.010980, Cucsa.220200, Cucsa.181910, Cucsa.374340, Cucsa.242090, Cucsa.044920, Cucsa.018420, Cucsa.075880, Cucsa.167550, Cucsa.367920,
Cucsa.283570, Cucsa.045810, Cucsa.104750, Cucsa.134610, Cucsa.338700, Cucsa.257250, Cucsa.330580, Cucsa.132910, Cucsa.128060, Cucsa.112870, Cucsa.083520, Cucsa.290260

Regulon: Cucsa.395160 targets
